RNA processing > RNA modification > thiolation > CTU1-URM1 pathway > adenylyltransferase (CNX5)
Secale cereale, MapMan bin assignment (PLAZA 5.0)

Identifier: 16.5.5.1.3
Parent bin: RNA processing > RNA modification > thiolation > CTU1-URM1 pathway

Genes assigned to this bin (1):
- GWHGASIY000885
